# Protein modification > phosphorylation > STE protein kinase superfamily > protein kinase (MAPKK)

Organism: Chlamydomonas reinhardtii
Source: MapMan bin assignment (PLAZA 5.0)

Genes assigned to this bin (1):
- CHLRE_06g249150v5 (uncharacterized protein)

Identifier: 18.4.2.1
Parent bin: Protein modification > phosphorylation > STE protein kinase superfamily
